Pathway: Mannose type O-glycan biosynthesis - Thermomonospora curvata
KEGG pathway tcu00515
Organism: Thermomonospora curvata (Prokaryotes > Bacteria > Actinomycetota > Thermomonospora)
The steps and any description are KEGG's general ones. This genome's genes are matched to them by orthology.
Class: Metabolism > Glycan biosynthesis and metabolism

Reactions
  Dolichyl phosphate D-mannose + [Protein]-L-serine => (Man)1 (Ser/Thr)1. Dolichyl phosphate D-mannose + [Protein]-L-serine <=> Dolichyl phosphate + G13027 (R07620, EC 2.4.1.109). Catalysed by dolichyl-phosphate-mannose-protein mannosyltransferase: Tcur_0972.
